FMN biosynthesis in Aerococcus christensenii

Class: Cofactor biosynthesis. Proteins placed by automatic annotation (unreviewed entries).

Sub-pathway: FMN from riboflavin (ATP route)
Step 1 of 1: riboflavin kinase (EC 2.7.1.26); FAD synthase (EC 2.7.7.2). Genes: ribF (CYJ27_04620, A0A2I1K6U5)
  riboflavin + ATP = FMN + ADP + H(+) [RHEA:14357]
  FMN + ATP + H(+) = FAD + diphosphate [RHEA:17237]
